# Glycosphingolipid biosynthesis - ganglio series - Tupaia chinensis (Chinese tree shrew)
KEGG pathway tup00604
Organism: Tupaia chinensis (Chinese tree shrew) (Eukaryotes > Animals > Mammals > Scandentia)
Derived from the reference map by orthology, which does not show that the pathway is active here.
Class: Metabolism > Glycan biosynthesis and metabolism

Glycosphingolipid biosynthesis, ganglio series, LacCer => GT3 (module M00069, complete in this genome)
(1) Lactosylceramide => GM3. CMP-N-acetylneuraminate + Lactosylceramide <=> CMP + GM3 (R05937, EC 2.4.3.9). Catalysed by lactosylceramide alpha-2,3-sialyltransferase (sialyltransferase 9): ST3GAL5 (102502390).
(2) GM3 => GD3. CMP-N-acetylneuraminate + GM3 <=> CMP + GD3 (R05940, EC 2.4.3.8). Catalysed by alpha-N-acetylneuraminate alpha-2,8-sialyltransferase (sialyltransferase 8A): ST8SIA1 (102468919).
(3) GD3 => GT3. CMP-N-acetylneuraminate + GD3 <=> CMP + GT3 (R05947, EC 2.4.3.8). Catalysed by alpha-N-acetyl-neuraminate alpha-2,8-sialyltransferase (sialyltransferase 8E): ST8SIA5 (102491808); alpha-N-acetylneuraminate alpha-2,8-sialyltransferase (sialyltransferase 8A): ST8SIA1.

Further reactions
- Lactosylceramide => GA2. UDP-N-acetyl-D-galactosamine + Lactosylceramide <=> UDP + GA2 (R05938, EC 2.4.1.92). Catalysed by (N-Acetylneuraminyl)-galactosylglucosylceramide N-acetylgalactosaminyltransferase: B4GALNT1 (102495908).
- GA2 => Asialo-GM1. UDP-D-galactose + GA2 <=> UDP + Asialo-GM1 (R05956, EC 2.4.1.62). Catalysed by ganglioside galactosyltransferase: B3GALT4 (102493328).
- Asialo-GM1 => GM1b. CMP-N-acetylneuraminate + Asialo-GM1 <=> CMP + GM1b (R05957, EC 2.4.3.2). Catalysed by beta-galactoside alpha-2,3-sialyltransferase (sialyltransferase 4A): ST3GAL1 (102475684); beta-galactoside alpha-2,3-sialyltransferase (sialyltransferase 4B): ST3GAL2 (102491313).
- GM1b => GD1c. CMP-N-acetylneuraminate + GM1b <=> CMP + GD1c (R05958). Catalysed by alpha-N-acetyl-neuraminate alpha-2,8-sialyltransferase (sialyltransferase 8E): ST8SIA5.
- GM1b => GD1a. CMP-N-acetylneuraminate + GM1b <=> CMP + GD1a (R05959, EC 2.4.3.7). Catalysed by N-acetylgalactosaminide alpha-2,6-sialyltransferase (sialyltransferase 7C): ST6GALNAC3 (102476286); N-acetylgalactosaminide alpha-2,6-sialyltransferase (sialyltransferase 7D): ST6GALNAC4 (102487439); N-acetylgalactosaminide alpha-2,6-sialyltransferase (sialyltransferase 7E): ST6GALNAC5 (102492788); N-acetylgalactosaminide alpha-2,6-sialyltransferase (sialyltransferase 7F): ST6GALNAC6 (102485910).
- GM3 => GM2. UDP-N-acetyl-D-galactosamine + GM3 <=> UDP + GM2 (R05939, EC 2.4.1.92). Catalysed by (N-Acetylneuraminyl)-galactosylglucosylceramide N-acetylgalactosaminyltransferase: B4GALNT1.
- GM2 => GM1. UDP-D-galactose + GM2 <=> UDP + GM1 (R05941, EC 2.4.1.62). Catalysed by ganglioside galactosyltransferase: B3GALT4.
- GM1 => GD1a. CMP-N-acetylneuraminate + GM1 <=> CMP + GD1a (R05942, EC 2.4.3.2). Catalysed by beta-galactoside alpha-2,3-sialyltransferase (sialyltransferase 4A): ST3GAL1; beta-galactoside alpha-2,3-sialyltransferase (sialyltransferase 4B): ST3GAL2.
- GD1a => GT1a. CMP-N-acetylneuraminate + GD1a <=> CMP + GT1a (R05943, EC 2.4.3.-). Catalysed by alpha-N-acetyl-neuraminate alpha-2,8-sialyltransferase (sialyltransferase 8E): ST8SIA5.
- GD1a => GT1aalpha. CMP-N-acetylneuraminate + GD1a <=> CMP + GT1aalpha (R05945). Catalysed by N-acetylgalactosaminide alpha-2,6-sialyltransferase (sialyltransferase 7F): ST6GALNAC6.
- GM1 => GM2. GM1 + H2O <=> GM2 + D-Galactose (R06010, EC 3.2.1.23). Catalysed by beta-galactosidase: GLB1 (102468364).
- GM2 => GM3. GM2 + H2O <=> GM3 + N-Acetyl-D-galactosamine (R06004, EC 3.2.1.52). Catalysed by hexosaminidase: HEXB (102482518), HEXA (102498087).
- GD3 => GD2. UDP-N-acetyl-D-galactosamine + GD3 <=> UDP + GD2 (R05946, EC 2.4.1.92). Catalysed by (N-Acetylneuraminyl)-galactosylglucosylceramide N-acetylgalactosaminyltransferase: B4GALNT1.
- GD2 => GD1b. UDP-D-galactose + GD2 <=> UDP + GD1b (R05948, EC 2.4.1.62). Catalysed by ganglioside galactosyltransferase: B3GALT4.
- GD1b => GT1b. CMP-N-acetylneuraminate + GD1b <=> CMP + GT1b (R05949, EC 2.4.3.2). Catalysed by beta-galactoside alpha-2,3-sialyltransferase (sialyltransferase 4A): ST3GAL1; beta-galactoside alpha-2,3-sialyltransferase (sialyltransferase 4B): ST3GAL2.
- GT1b => GQ1b. CMP-N-acetylneuraminate + GT1b <=> CMP + GQ1b (R05950, EC 2.4.99.-). Catalysed by alpha-N-acetyl-neuraminate alpha-2,8-sialyltransferase (sialyltransferase 8E): ST8SIA5.
- GT1b => GQ1balpha. CMP-N-acetylneuraminate + GT1b <=> CMP + GQ1balpha (R05951). Catalysed by N-acetylgalactosaminide alpha-2,6-sialyltransferase (sialyltransferase 7F): ST6GALNAC6.
- GT3 => GT2. UDP-N-acetyl-D-galactosamine + GT3 <=> UDP + GT2 (R05952, EC 2.4.1.92). Catalysed by (N-Acetylneuraminyl)-galactosylglucosylceramide N-acetylgalactosaminyltransferase: B4GALNT1.
- GT2 => GT1c. UDP-D-galactose + GT2 <=> UDP + GT1c (R05953, EC 2.4.1.62). Catalysed by ganglioside galactosyltransferase: B3GALT4.

Other genes on the map
- SLC33A1 (102497108): solute carrier family 33 member 1 [K03372; EC 2.3.1.-]

Modules complete in this genome
- Glycosphingolipid biosynthesis, ganglio series, LacCer => GT3 (M00069)
